Amino acid metabolism > biosynthesis > glutamate family > histidine > phosphoribosyl-formimino-AICAR-phosphate isomerase
Secale cereale, MapMan bin assignment (PLAZA 5.0)

Identifier: 4.1.1.2.4
Parent bin: Amino acid metabolism > biosynthesis > glutamate family > histidine

Genes assigned to this bin (1):
- GWHGASIY003318
